Organism: Vibrio xiamenensis. Proteins placed by automatic annotation (unreviewed entries).

Sub-pathway: UDP from UMP (UMPK route)
Step 1 of 1: UMP kinase (EC 2.7.4.22). Genes: pyrH (G8H9C8), pyrH (SAMN04488136_12442, A0A1G8EEI0)
  UMP + ATP = UDP + ADP [RHEA:24400]

Sub-pathway: CTP from UDP
Step 2 of 2: CTP synthase (glutamine hydrolyzing) (EC 6.3.4.2). Genes: pyrG (SAMN04488136_10143, A0A1G7VXE4)
  UTP + L-glutamine + ATP + H2O = CTP + L-glutamate + ADP + phosphate + 2 H(+) [RHEA:26426]
  L-glutamine + H2O = L-glutamate + NH4(+) [RHEA:15889]
  UTP + NH4(+) + ATP = CTP + ADP + phosphate + 2 H(+) [RHEA:16597]

Pathway: CTP biosynthesis via de novo pathway (pyrimidine metabolism) in Vibrio xiamenensis.
